Protein modification > phosphorylation > protein serine/threonine phosphatase superfamily > PPM/PP2C Mn/Mg-dependent phosphatase families > clade F phosphatase
Oropetium thomaeum, MapMan bin assignment (PLAZA 5.0)

Identifier: 18.4.25.2.6
Parent bin: Protein modification > phosphorylation > protein serine/threonine phosphatase superfamily > PPM/PP2C Mn/Mg-dependent phosphatase families

Genes assigned to this bin (11):
Ot_Chr6_g01644, Ot_Chr1_g19059, Ot_Chr7_g13460, Ot_Chr1_g14355, Ot_Chr3_g19493, Ot_Chr9_gn39514, Ot_Chr5_g03712, Ot_Chr6_g20736, Ot_Chr2_gn32940, Ot_Chr6_g01945, Ot_Chr2_g16259
